# Protein translocation > nucleus > nucleocytoplasmic transport > nuclear pore complex (NPC) > outer ring > scaffold nucleoporin (NUP107)

Organism: Schrenkiella parvula
Source: MapMan bin assignment (PLAZA 5.0)

Genes assigned to this bin (1):
- Sp3g12380

Identifier: 23.5.1.1.1.2
Parent bin: Protein translocation > nucleus > nucleocytoplasmic transport > nuclear pore complex (NPC) > outer ring
